Organism: Simplicispira metamorpha. Proteins placed by automatic annotation (unreviewed entries).

Sub-pathway: prephenate from chorismate
Step 1 of 1: chorismate mutase (EC 5.4.99.5); prephenate dehydratase (EC 4.2.1.51). Genes: EV674_12139 (A0A4R2N5B1)
  chorismate = prephenate [RHEA:13897]
  prephenate + H(+) = 3-phenylpyruvate + CO2 + H2O [RHEA:21648]

Pathway: prephenate biosynthesis (metabolic intermediate biosynthesis) in Simplicispira metamorpha.
